One subsystem of AGORA2 Lagierella massiliensis CSUR P2012, a genome-scale metabolic model of Lagierella massiliensis CSUR P2012, version 2.01: 8 reactions and 8 genes.
Reactions are grouped by the subsystem they have in other AGORA2 strains.

1. 3-deoxy-D-arabino-heptulosonate 7-phosphate synthetase, EC 4.1.2.15
   D-Erythrose 4-phosphate + H2O + Phosphoenolpyruvate → 2-Dehydro-3-deoxy-D-arabino-heptonate 7-phosphate + phosphate  (cytoplasm)
   Genes: BN2746_RS06290

2. 3-dehydroquinate synthase, EC 4.2.3.4
   2-Dehydro-3-deoxy-D-arabino-heptonate 7-phosphate → 3-Dehydroquinate + phosphate  (cytoplasm)
   Genes: BN2746_RS06295

3. 3-dehydroquinate dehydratase, irreversible, EC 4.2.1.10
   3-Dehydroquinate → 3-Dehydroshikimate + H2O  (cytoplasm)
   Genes: BN2746_RS06315

4. shikimate dehydrogenase, EC 1.1.1.25
   3-Dehydroshikimate + H+ + NADPH ⇌ NADP+ + Shikimate  (cytoplasm)

5. shikimate kinase, EC 2.7.1.71
   ATP + Shikimate → ADP + H+ + Shikimate 5-phosphate  (cytoplasm)
   Genes: BN2746_RS06310

6. 3-phosphoshikimate 1-carboxyvinyltransferase, EC 2.5.1.19
   Phosphoenolpyruvate + Shikimate 5-phosphate ⇌ 5-O-(1-Carboxyvinyl)-3-phosphoshikimate + phosphate  (cytoplasm)
   Genes: BN2746_RS06300

7. chorismate synthase, EC 4.2.3.5
   5-O-(1-Carboxyvinyl)-3-phosphoshikimate → chorismate + phosphate  (cytoplasm)
   Genes: BN2746_RS06305

8. Phenylalanine Transaminase, EC 2.6.1.1, 2.6.1.42, 2.6.1.5, 2.6.1.57, 2.6.1.58, 2.6.1.9
   2-Oxoglutarate + L-phenylalanine ⇌ L-glutamate + keto-phenylpyruvate  (cytoplasm)
   Genes: BN2746_RS03020 or BN2746_RS07685

Genes: BN2746_RS06305, BN2746_RS06290, BN2746_RS06295, BN2746_RS06315, BN2746_RS03020, BN2746_RS07685, BN2746_RS06300, BN2746_RS06310

Subsystem: Phenylalanine metabolism